# Zpz_sc02705.1.g00080.1.sm.mkhc targets

Organism: Zoysia pacifica
Source: PlantRegMap
Method: promoter motif matches that lie in conserved elements or pass the FunTFBS conservation filter

Targets with a functional binding site (FunTFBS) (40):
Zpz_sc00007.1.g01240.1.am.mk, Zpz_sc00007.1.g01250.1.am.mk, Zpz_sc00012.1.g00500.1.sm.mk, Zpz_sc00036.1.g00740.1.sm.mkhc, Zpz_sc00062.1.g00600.1.sm.mk, Zpz_sc00209.1.g00340.1.am.mk, Zpz_sc00209.1.g00350.1.am.mk, Zpz_sc00246.1.g00320.1.sm.mkhc, Zpz_sc00246.1.g00330.1.am.mk, Zpz_sc00254.1.g00170.1.sm.mkhc, Zpz_sc00375.1.g00320.1.sm.mkhc, Zpz_sc00441.1.g00140.1.sm.mk, Zpz_sc00459.1.g00140.1.sm.mkhc, Zpz_sc00527.1.g00390.1.am.mk, Zpz_sc00527.1.g00410.1.am.mk, Zpz_sc00655.1.g00200.1.sm.mk, Zpz_sc00838.1.g00220.1.am.mk, Zpz_sc01149.1.g00130.1.sm.mk, Zpz_sc01166.1.g00060.1.sm.mk, Zpz_sc01287.1.g00010.1.am.mk, Zpz_sc01329.1.g00030.1.sm.mk, Zpz_sc01352.1.g00220.1.am.mk, Zpz_sc01352.1.g00230.1.am.mk, Zpz_sc01440.1.g00030.1.sm.mk, Zpz_sc01546.1.g00050.1.sm.mk,
Zpz_sc01546.1.g00070.1.sm.mkhc, Zpz_sc01660.1.g00160.1.am.mkhc, Zpz_sc01822.1.g00090.1.sm.mk, Zpz_sc01828.1.g00140.1.am.mk, Zpz_sc01938.1.g00060.1.am.mk, Zpz_sc02364.1.g00050.1.am.mk, Zpz_sc02364.1.g00060.1.am.mkhc, Zpz_sc02383.1.g00070.1.sm.mk, Zpz_sc02383.1.g00090.1.am.mk, Zpz_sc02620.1.g00070.1.sm.mk, Zpz_sc03320.1.g00040.1.am.mk, Zpz_sc03769.1.g00040.1.am.mkhc, Zpz_sc03864.1.g00010.1.am.mk, Zpz_sc05008.1.g00020.1.sm.mk, Zpz_sc05425.1.g00030.1.sm.mk

Targets with a motif in a conserved element (107):
Zpz_sc00385.1.g00490.1.am.mk Zpz_sc03047.1.g00060.1.am.mkhc Zpz_sc00499.1.g00210.1.am.mk Zpz_sc00636.1.g00390.1.am.mk Zpz_sc01039.1.g00190.1.am.mk Zpz_sc00429.1.g00320.1.sm.mkhc Zpz_sc00606.1.g00160.1.am.mk Zpz_sc03047.1.g00070.1.am.mk Zpz_sc04828.1.g00020.1.am.mk Zpz_sc00001.1.g00550.1.sm.mk Zpz_sc03593.1.g00030.1.sm.mkhc Zpz_sc00840.1.g00120.1.am.mk Zpz_sc01382.1.g00150.1.am.mk Zpz_sc01752.1.g00010.1.sm.mk Zpz_sc00900.1.g00130.1.sm.mk Zpz_sc02059.1.g00030.1.am.mk Zpz_sc01282.1.g00170.1.sm.mkhc Zpz_sc01425.1.g00070.1.am.mk Zpz_sc00511.1.g00090.1.sm.mk Zpz_sc02065.1.g00030.1.am.mkhc Zpz_sc00001.1.g01440.1.am.mk Zpz_sc00101.1.g00320.1.sm.mk Zpz_sc02945.1.g00020.1.sm.mkhc Zpz_sc02362.1.g00180.1.sm.mk Zpz_sc00234.1.g00610.1.am.mk
Zpz_sc01437.1.g00200.1.sm.mkhc Zpz_sc00414.1.g00360.1.sm.mkhc Zpz_sc03230.1.g00050.1.am.mk Zpz_sc00377.1.g00090.1.sm.mkhc Zpz_sc01214.1.g00020.1.am.mk Zpz_sc00043.1.g00380.1.am.mk Zpz_sc01049.1.g00050.1.am.mk Zpz_sc00377.1.g00210.1.sm.mkhc Zpz_sc03853.1.g00030.1.am.mk Zpz_sc00832.1.g00010.1.am.mk Zpz_sc01382.1.g00160.1.sm.mkhc Zpz_sc00226.1.g00150.1.am.mk Zpz_sc00831.1.g00040.1.am.mk Zpz_sc01425.1.g00080.1.am.mk Zpz_sc03845.1.g00060.1.am.mk Zpz_sc01296.1.g00210.1.am.mk Zpz_sc00086.1.g00200.1.sm.mk Zpz_sc00398.1.g00080.1.am.mk Zpz_sc01852.1.g00050.1.am.mkhc Zpz_sc04733.1.g00010.1.am.mk Zpz_sc00595.1.g00180.1.sm.mk Zpz_sc00522.1.g00200.1.sm.mk Zpz_sc00309.1.g00330.1.am.mk Zpz_sc01124.1.g00020.1.sm.mkhc Zpz_sc00034.1.g00570.1.am.mk
Zpz_sc00001.1.g01430.1.am.mk Zpz_sc00001.1.g01910.1.sm.mkhc Zpz_sc03593.1.g00040.1.am.mk Zpz_sc00113.1.g00690.1.am.mk Zpz_sc00012.1.g00830.1.am.mk Zpz_sc00831.1.g00050.1.am.mk Zpz_sc03271.1.g00050.1.am.mk Zpz_sc01681.1.g00120.1.sm.mkhc Zpz_sc00063.1.g00250.1.am.mk Zpz_sc00053.1.g00050.1.am.mk Zpz_sc00332.1.g00190.1.sm.mk Zpz_sc01140.1.g00140.1.sm.mk Zpz_sc03869.1.g00030.1.sm.mkhc Zpz_sc00302.1.g00210.1.am.mk Zpz_sc01713.1.g00160.1.am.mk Zpz_sc00043.1.g00390.1.sm.mk Zpz_sc00266.1.g00420.1.sm.mk Zpz_sc00470.1.g00120.1.am.mk Zpz_sc02161.1.g00020.1.am.mk Zpz_sc00725.1.g00030.1.am.mk Zpz_sc00001.1.g01450.1.am.mk Zpz_sc00004.1.g00640.1.sm.mk Zpz_sc00965.1.g00010.1.am.mk Zpz_sc01862.1.g00120.1.sm.mkhc Zpz_sc00557.1.g00050.1.am.mk
Zpz_sc00104.1.g00610.1.am.mk Zpz_sc00234.1.g00400.1.am.mk Zpz_sc02635.1.g00080.1.sm.mkhc Zpz_sc04577.1.g00040.1.am.mk Zpz_sc01158.1.g00220.1.am.mk Zpz_sc02078.1.g00040.1.am.mk Zpz_sc00002.1.g01090.1.am.mk Zpz_sc00002.1.g00470.1.sm.mk Zpz_sc03242.1.g00030.1.am.mk Zpz_sc00782.1.g00320.1.am.mk Zpz_sc00378.1.g00130.1.am.mk Zpz_sc02373.1.g00080.1.am.mkhc Zpz_sc03271.1.g00060.1.sm.mk Zpz_sc02032.1.g00080.1.am.mk Zpz_sc00557.1.g00060.1.am.mk Zpz_sc00137.1.g00200.1.am.mk Zpz_sc02346.1.g00090.1.sm.mkhc Zpz_sc00106.1.g00090.1.am.mk Zpz_sc00020.1.g00290.1.am.mk Zpz_sc00236.1.g00350.1.am.mk Zpz_sc01864.1.g00100.1.am.mk Zpz_sc00492.1.g00100.1.am.mk Zpz_sc02477.1.g00090.1.am.mk Zpz_sc00310.1.g00300.1.am.mk Zpz_sc00439.1.g00110.1.sm.mk
Zpz_sc00592.1.g00260.1.sm.mk Zpz_sc00257.1.g00030.1.sm.mk Zpz_sc01370.1.g00140.1.sm.mk Zpz_sc01866.1.g00090.1.am.mk Zpz_sc00385.1.g00480.1.am.mk Zpz_sc02688.1.g00060.1.am.mk Zpz_sc00104.1.g00600.1.am.mkhc
